A KEGG organism pathway
Organism: Nesoenas mayeri (pink pigeon)
Genes are placed on KEGG's reference pathway by orthology. The organism may not use every step.
Only part of this genome's gene assignments is listed here.

Reactions
  L-Threonine => 2-Oxobutanoate. L-Threonine <=> 2-Oxobutanoate + Ammonia (R00996, EC 4.3.1.19). Catalysed by threonine dehydratase: LOC308042619 (308042619).

This pathway is Valine, leucine and isoleucine biosynthesis - Nesoenas mayeri (pink pigeon).
KEGG pathway nmay00290
Class: Metabolism > Amino acid metabolism
